Organism: Candidatus Bathyarchaeota archaeon, genome GCA_020344435.1 (Other_Archaea); 1 of 11 orthologous groups of one pathway present.

- Cdd, Cytidine deaminase (COG0295; EC 3.5.4.5): JSW53_02410 (UCC33875.1, 150 aa)
Not found in this genome: SsnA (COG0402), Upp (COG0035), PyrR (COG2065), Udk (COG0572), DeoA (COG0213), NrdB (COG0208), NrdA (COG0209), Tdk (COG1435), Udp (COG2820), URH1 (COG1957)

Pathway or system: Pyrimidine salvage.
